# Protein homeostasis > ubiquitin-proteasome system > ubiquitin-fold protein deconjugation > UFM deconjugation

Organism: Vanilla planifolia
Source: MapMan bin assignment (PLAZA 5.0)

Protein homeostasis > ubiquitin-proteasome system > ubiquitin-fold protein deconjugation > UFM deconjugation > UFM1-specific protease (3):
- HPP92_021417
- HPP92_021434
- HPP92_027096

Identifier: 19.2.3.4
Parent bin: Protein homeostasis > ubiquitin-proteasome system > ubiquitin-fold protein deconjugation
Child terms with annotated genes: Protein homeostasis > ubiquitin-proteasome system > ubiquitin-fold protein deconjugation > UFM deconjugation > UFM1-specific protease (3)
